Fatty acid biosynthesis in Pseudoxanthomonas dokdonensis

Class: Lipid metabolism. Proteins placed by automatic annotation (unreviewed entries).

Member: enoyl-[acyl-carrier-protein] reductase (NADH) (EC 1.3.1.9). Genes: ABB29_15055 (A0A0R0CE83)
  a 2,3-saturated acyl-[ACP] + NAD(+) = a (2E)-enoyl-[ACP] + NADH + H(+) [RHEA:10240]
Member: beta-ketoacyl-[acyl-carrier-protein] synthase III (EC 2.3.1.180). Genes: fabH (ABB29_03135, A0A0R0CME2)
  malonyl-[ACP] + acetyl-CoA + H(+) = 3-oxobutanoyl-[ACP] + CO2 + CoA [RHEA:12080]
Member: 3-oxoacyl-[acyl-carrier-protein] reductase (EC 1.1.1.100). Genes: fabG (ABB29_03150, A0A0R0CXJ2)
  a (3R)-hydroxyacyl-[ACP] + NADP(+) = a 3-oxoacyl-[ACP] + NADPH + H(+) [RHEA:17397]
Member: beta-ketoacyl-[acyl-carrier-protein] synthase I (EC 2.3.1.41); beta-ketoacyl-[acyl-carrier-protein] synthase II (EC 2.3.1.179). Genes: ABB29_03160 (A0A0R0CLE1)
  a fatty acyl-[ACP] + malonyl-[ACP] + H(+) = a 3-oxoacyl-[ACP] + holo-[ACP] + CO2 [RHEA:22836]
  (9Z)-hexadecenoyl-[ACP] + malonyl-[ACP] + H(+) = 3-oxo-(11Z)-octadecenoyl-[ACP] + holo-[ACP] + CO2 [RHEA:55040]
Other members. Genes: ABB29_10930 (A0A0R0CHA1), acpP (ABB29_04915, A0A0R0CMA0), ABB29_04970 (A0A0R0CP52), ABB29_02120 (A0A0R0CQ50), acpP (ABB29_03155, A0A0R0D0D4), ABB29_04985 (A0A0R0D1A7)
